Organism: Actinokineospora spheciospongiae. Proteins placed by automatic annotation (unreviewed entries).

Member: purine-nucleoside phosphorylase (EC 2.4.2.1). Genes: UO65_4015 (W7IVG3)
  a purine 2'-deoxy-D-ribonucleoside + phosphate = a purine nucleobase + 2-deoxy-alpha-D-ribose 1-phosphate [RHEA:36431]

Pathway: purine nucleoside salvage (purine metabolism) in Actinokineospora spheciospongiae.
